L-histidine biosynthesis in Halarchaeum grantii

Class: Amino-acid biosynthesis. Proteins placed by automatic annotation (unreviewed entries).

Sub-pathway: L-histidine from 5-phospho-alpha-D-ribose 1-diphosphate
Step 1 of 9: ATP phosphoribosyltransferase (EC 2.4.2.17). Genes: hisG (GCM10009037_11450, A0A830ETS3)
  1-(5-phospho-beta-D-ribosyl)-ATP + diphosphate = 5-phospho-alpha-D-ribose 1-diphosphate + ATP [RHEA:18473]
Step 2 of 9: phosphoribosyl-ATP diphosphatase (EC 3.6.1.31). Genes: hisE (GCM10009037_17770, A0A830F323)
  1-(5-phospho-beta-D-ribosyl)-ATP + H2O = 1-(5-phospho-beta-D-ribosyl)-5'-AMP + diphosphate + H(+) [RHEA:22828]
Step 3 of 9: phosphoribosyl-AMP cyclohydrolase (EC 3.5.4.19). Genes: hisI (GCM10009037_10830, A0A830F837)
  1-(5-phospho-beta-D-ribosyl)-5'-AMP + H2O = 1-(5-phospho-beta-D-ribosyl)-5-[(5-phospho-beta-D-ribosylamino)methylideneamino]imidazole-4-carboxamide [RHEA:20049]
Step 4 of 9: 1-(5-phosphoribosyl)-5-[(5-phosphoribosylamino)methylideneamino]imidazole-4-carboxamide isomerase (EC 5.3.1.16). Genes: hisA (GCM10009037_10840, A0A830ETT1)
  1-(5-phospho-beta-D-ribosyl)-5-[(5-phospho-beta-D-ribosylamino)methylideneamino]imidazole-4-carboxamide = 5-[(5-phospho-1-deoxy-D-ribulos-1-ylimino)methylamino]-1-(5-phospho-beta-D-ribosyl)imidazole-4-carboxamide [RHEA:15469]
Step 5 of 9: imidazole glycerol-phosphate synthase (EC 4.3.2.10). Genes: hisF (GCM10009037_02620, A0A830F5Y0)
  5-[(5-phospho-1-deoxy-D-ribulos-1-ylimino)methylamino]-1-(5-phospho-beta-D-ribosyl)imidazole-4-carboxamide + L-glutamine = D-erythro-1-(imidazol-4-yl)glycerol 3-phosphate + 5-amino-1-(5-phospho-beta-D-ribosyl)imidazole-4-carboxamide + L-glutamate + H(+) [RHEA:24793]
Step 5 of 9: imidazole glycerol-phosphate synthase (EC 4.3.2.10); glutaminase (EC 3.5.1.2). Genes: hisH (GCM10009037_10070, A0A830F0U7)
  5-[(5-phospho-1-deoxy-D-ribulos-1-ylimino)methylamino]-1-(5-phospho-beta-D-ribosyl)imidazole-4-carboxamide + L-glutamine = D-erythro-1-(imidazol-4-yl)glycerol 3-phosphate + 5-amino-1-(5-phospho-beta-D-ribosyl)imidazole-4-carboxamide + L-glutamate + H(+) [RHEA:24793]
  L-glutamine + H2O = L-glutamate + NH4(+) [RHEA:15889]
Step 6 of 9: imidazoleglycerol-phosphate dehydratase (EC 4.2.1.19). Genes: hisB (GCM10009037_10880, A0A830EVL4)
  D-erythro-1-(imidazol-4-yl)glycerol 3-phosphate = 3-(imidazol-4-yl)-2-oxopropyl phosphate + H2O [RHEA:11040]
Step 7 of 9: histidinol-phosphate transaminase (EC 2.6.1.9). Genes: hisC (GCM10009037_28220, A0A830FDJ5)
  L-histidinol phosphate + 2-oxoglutarate = 3-(imidazol-4-yl)-2-oxopropyl phosphate + L-glutamate [RHEA:23744]
Step 9 of 9: histidinol dehydrogenase (EC 1.1.1.23). Genes: hisD (GCM10009037_05300, A0A830EZB1)
  L-histidinol + 2 NAD(+) + H2O = L-histidine + 2 NADH + 3 H(+) [RHEA:20641]
